N(7)-methylguanine-tRNA biosynthesis in Allocoprococcus comes

Class: tRNA modification. Proteins placed by automatic annotation (unreviewed entries).

Member: tRNA (guanine(46)-N(7))-methyltransferase (EC 2.1.1.33). Genes: trmB (DWX03_12465, A0A173RYD7)
  guanosine(46) in tRNA + S-adenosyl-L-methionine = N(7)-methylguanosine(46) in tRNA + S-adenosyl-L-homocysteine [RHEA:42708]
